Organism: Dioscorea dumetorum
Source: MapMan bin assignment (PLAZA 5.0)

Genes assigned to this bin (2):
- DDU256G0132
- DDU479G0005

MapMan bin: Nucleotide metabolism > purines > extracellular ATP > nucleoside hydrolase (NSH3)
Identifier: 6.1.6.4
Parent bin: Nucleotide metabolism > purines > extracellular ATP
